Enzyme classification > EC_6 ligases
Arabidopsis thaliana, MapMan bin assignment (MapMan store resource 532)

Identifier: 50.6
Parent bin: Enzyme classification
Child terms with annotated genes: Enzyme classification > EC_6 ligases > EC_6.1 ligase forming carbon-oxygen bond (2); Enzyme classification > EC_6 ligases > EC_6.2 ligase forming carbon-sulfur bond (5)

Enzyme classification > EC_6 ligases > EC_6.1 ligase forming carbon-oxygen bond (2):
- AT1G18130 (Class II aaRS and biotin synthetases superfamily protein)
- AT1G68420 (Class II aaRS and biotin synthetases superfamily protein)

Enzyme classification > EC_6 ligases > EC_6.2 ligase forming carbon-sulfur bond (5):
- LACS4 (AMP-dependent synthetase and ligase family protein)
- LACS1 (AMP-dependent synthetase and ligase family protein)
- LACS3 (AMP-dependent synthetase and ligase family protein)
- AT4G11030 (AMP-dependent synthetase and ligase family protein)
- LACS2 (long-chain acyl-CoA synthetase 2)
